Exchange and demand reactions in Leisingera daeponensis DSM 23529
Subsystem of EMBL GEMs Leisingera daeponensis DSM 23529, a genome-scale metabolic model of Leisingera daeponensis DSM 23529. It holds 160 reactions.

Boundary reactions, extracellular space, both ways: D-Glucose; H2O; H+; 2-Phosphoglycolate; L-Leucine; 3'-AMP; 3'-cmp; 3'-GMP; 3 Hydroxyphenylacetic acid; 3-Methylbutanoic acid; L-alanine-D-glutamate-meso-2,6-diaminoheptanedioate; 3'-UMP; 4-Hydroxybenzaldehyde; 4-Hydroxybenzoate; L-Alanine; Chloride; L-alanine-D-glutamate-meso-2,6-diaminoheptanedioate-D-alanine; 5-Dehydro-D-gluconate; L-Arabinose; 4-Aminobutanoate; Acetoacetate; Acetaldehyde; Acetate; Phosphate; Ammonium; D-Alanyl-D-alanine; D-Alanine; Glycine; L-Serine; L-Threonine; L-Arginine; Cys-Gly; N-Acetyl-D-glucosamine(anhydrous)N-Acetylmuramic acid; D Arabinose; Fe3+; L-Lysine; Ornithine; L-Aspartate; Potassium; L-Proline; Methanol; R R 2 3 Butanediol; Butanol; Butanesulfonate; Butyrate (n-C4:0); Benzoate; Calcium; Catechol; Choline sulfate; Chorismate; Citrate; Magnesium; Mn2+; Co2+; Zinc; Succinate; Formate; Oxalate; CO2; P-Cresol; Cu2+; Cu+; O2; L-Glutamate; Decanoate (n-C10:0); Deoxyribose; D-Serine; D-Galacturonate; Ethanolamine; Ethanol; H2; Fe2+; Enterochelin; Fe-enterobactin; D-Fructose; Fumarate; Sn-Glycero-3-phosphocholine; Sn-Glycero-3-phospho-1-inositol; Glycerophosphoserine; D-Galactonate; D-Glucuronate; Glycerol 3-phosphate; D-Glyceraldehyde; Glycine betaine; Glycerol 2-phosphate; Glycolate; Glycerol; GMP; Carbonic acid; Hydrogen sulfide; L-Histidine; 4-Hydroxyphenylacetate; Hypoxanthine; Taurine; Isobutyrate; Indole 3 acetaldehyde; L-Isoleucine; Indole; Myo-Inositol; KDO(2)-lipid IV(A); KDO(2)-lipid (A); Maltoheptaose; D-Mannose 1-phosphate; Two linked disacharide pentapeptide murein units (uncrosslinked, middle of chain); Two disacharide linked murein units, pentapeptide crosslinked tetrapeptide (A2pm->D-ala) (middle of chain); Two disacharide linked murein units, pentapeptide corsslinked tripeptide (A2pm->A2pm) (middle of chain); Three linked disacharide pentapeptide murein units (uncrosslinked, middle of chain); Three disacharide linked murein units (pentapeptide crosslinked tetrapeptide (A2pm->D-ala) tetrapeptide corsslinked tetrapeptide (A2pm->D-ala)) (middle of chain); Two disacharide linked murein units, tetrapeptide corsslinked tetrapeptide (A2pm->D-ala) (middle of chain); Three disacharide linked murein units (tetrapeptide crosslinked tetrapeptide (A2pm->D-ala) & tetrapeptide corsslinked tetrapeptide (A2pm->D-ala)) (middle of chain); Two linked disacharide pentapeptide and tetrapeptide murein units (uncrosslinked, middle of chain); Two linked disacharide tetrapeptide murein units (uncrosslinked, middle of chain); Two linked disacharide tetrapeptide and tripeptide murein units (uncrosslinked, middle of chain); Two linked disacharide pentapeptide and tripeptide murein units (uncrosslinked, middle of chain); L-Methionine; Molybdate; Undecaprenyl-diphospho-N-acetylmuramoyl-(N-acetylglucosamine)-L-ala-D-glu-meso-2,6-diaminopimeloyl-D-ala-D-ala; Undecaprenyl diphosphate; Nitrous oxide; NMN; Nitrite; N Ribosylnicotinamide C11H15N2O5; Nitrate; Nitric oxide; Undecaprenyl diphosphate galactose-rhamnose-mannose-abequose-acetyl; Octanoate (n-C8:0); Phthiocerol dimycocerosate A (Mtb); Propanal; Propionate (n-C3:0); L-Prolinylglycine; Putrescine; Pyruvate; Sulfate; L-Valine; Ribitol; Spermidine; Urea; D-Ribose; L-Rhamnose; Salmochelin-S4-Fe-III; Salmochelin-S4; D-Sorbitol; Sulfur; D-tartrate; Toluene; Trehalose; Thiosulfate; Undecaprenyl phosphate; Uracil; Vanillin.

Boundary reactions, extracellular space, both ways: Vanillate; Xanthine.

Boundary reactions, cytosol, leaves the system: 2-Octaprenyl-6-hydroxyphenol; P-Cresol; 4-Hydroxy-benzyl alcohol; 5'-deoxyribose; Bis-molybdopterin guanine dinucleotide; Heme O; Lipoate (protein bound); Siroheme.